Organism: Pseudomonas agarici. Proteins placed by automatic annotation (unreviewed entries).

Other members. Genes: arnT (AWM79_05900, A0A0X1SYE7)

Pathway: 4-amino-4-deoxy-beta-L-arabinose-lipid A biosynthesis (lipopolysaccharide metabolism) in Pseudomonas agarici.
